Pyruvate metabolism in Dorea formicigenerans ERR1203975
Subsystem of AGORA2 Dorea formicigenerans ERR1203975, a genome-scale metabolic model of Dorea formicigenerans ERR1203975, version 2.01. It holds 13 reactions and 19 genes.

reaction | equation | compartment | EC | gene rule | PMID
AACGLYDH: aldehyde dehydrogenase (aminoacetaldehyde, nad[c]) | Aminoacetaldehyde + Water + Nicotinamide adenine dinucleotide <=> Glycine + 2 proton + Nicotinamide adenine dinucleotide - reduced | cytosol | 1.2.1.3 | ERR1203975.contigs.RAST.CDS.1544 | -
ACALD: acetaldehyde dehydrogenase (acetylating) | Acetaldehyde + Coenzyme A + Nicotinamide adenine dinucleotide <=> Acetyl-CoA + proton + Nicotinamide adenine dinucleotide - reduced | cytosol | 1.2.1.10 | ERR1203975.contigs.RAST.CDS.1104 | -
ACCOACL: Acetyl-CoA:carbon-dioxide ligase (ADP-forming) | Acetyl-CoA + Carboxybiotin-carboxyl-carrier protein => Holocarboxylase (biotin covalent bound to Lys residue of apoC) + Malonyl-CoA | cytosol | 6.4.1.2 | (ERR1203975.contigs.RAST.CDS.1287 or ERR1203975.contigs.RAST.CDS.2570) and ERR1203975.contigs.RAST.CDS.2570 | -
POR4: Pyruvate-flavodoxin oxidoreductase (EC 1.2.7.-) | Acetyl-CoA + Carbon dioxide + Reduced ferredoxin <=> Coenzyme A + Oxidized ferredoxin + proton + Pyruvate | cytosol | 1.2.7.1 | ERR1203975.contigs.RAST.CDS.851 or ERR1203975.contigs.RAST.CDS.854 or ERR1203975.contigs.RAST.CDS.853 or ERR1203975.contigs.RAST.CDS.852 or ERR1203975.contigs.RAST.CDS.2020 | -
PFL: pyruvate formate lyase | Coenzyme A + Pyruvate => Acetyl-CoA + Formate | cytosol | 2.3.1.54 | ERR1203975.contigs.RAST.CDS.2448 or (ERR1203975.contigs.RAST.CDS.1884 or ERR1203975.contigs.RAST.CDS.2449) | -
PTAr: phosphotransacetylase | Acetyl-CoA + hydrogenphosphate <=> Acetyl phosphate + Coenzyme A | cytosol | 2.3.1.8 | ERR1203975.contigs.RAST.CDS.2405 | -
ACKr: acetate kinase | Acetate + ATP <=> Acetyl phosphate + ADP | cytosol | 2.7.2.1 | ERR1203975.contigs.RAST.CDS.2406 | -
ALCD19: alcohol dehydrogenase (glycerol) | D-Glyceraldehyde + proton + Nicotinamide adenine dinucleotide - reduced <=> Glycerol + Nicotinamide adenine dinucleotide | cytosol | 1.1.1.1 | ERR1203975.contigs.RAST.CDS.1104 | -
ALCD4: alcohol dehydrogenase (butanol) | butanol + Nicotinamide adenine dinucleotide <=> Butanal + proton + Nicotinamide adenine dinucleotide - reduced | cytosol | 1.1.1.- | ERR1203975.contigs.RAST.CDS.3003 and unknown gene | -
ME2: Malic Enzyme (NADP) | L-malate + Nicotinamide adenine dinucleotide phosphate => Carbon dioxide + Nicotinamide adenine dinucleotide phosphate - reduced + Pyruvate | cytosol | 1.1.1.40 | ERR1203975.contigs.RAST.CDS.2348 | -
MGSA: Methylglyoxal Synthase | Dihydroxyacetone phosphate => methylglyoxal + hydrogenphosphate | cytosol | 4.2.3.3 | ERR1203975.contigs.RAST.CDS.2484 | -
LGTHL: Lactoylglutathione Lyase | Reduced glutathione + methylglyoxal => (R)-S-lactoylglutathionate(1-) | cytosol | 4.4.1.5 | ERR1203975.contigs.RAST.CDS.1168 | -
GLYOX: Hydroxyacylglutathione Hydrolase | Water + (R)-S-lactoylglutathionate(1-) => Reduced glutathione + proton + D-lactate | cytosol | 3.1.2.6 | ERR1203975.contigs.RAST.CDS.2956 | -